Pathway: Galactose metabolism - Bacillus aerius
KEGG pathway baei00052
Organism: Bacillus aerius (Prokaryotes > Bacteria > Bacilli > Bacillus)
Projected from a reference pathway through KEGG orthologs, so not all of it need apply to this organism.
Class: Metabolism > Carbohydrate metabolism

UDP-Gal biosynthesis, Gal => UDP-Gal (module M00554, complete in this genome)
Step 1: alpha-D-Galactose => alpha-D-Galactose 1-phosphate. ATP + alpha-D-Galactose <=> ADP + alpha-D-Galactose 1-phosphate (R01092, EC 2.7.1.6). Catalysed by galactokinase: RE735_01940.
Step 2: alpha-D-Galactose 1-phosphate <=> UDP-alpha-D-galactose. UDP-glucose + alpha-D-Galactose 1-phosphate <=> D-Glucose 1-phosphate + UDP-alpha-D-galactose (R00955, EC 2.7.7.12). Catalysed by UDPglucose--hexose-1-phosphate uridylyltransferase: galT (RE735_01950).

Further reactions
- UDP-alpha-D-galactose <=> UDP-glucose. UDP-glucose <=> UDP-alpha-D-galactose (R00291, EC 5.1.3.2). Catalysed by UDP-glucose 4-epimerase: galE (RE735_01945), RE735_03090.
- D-Tagatose 6-phosphate <=> D-Tagatose 1,6-bisphosphate. D-Tagatose 6-phosphate + ATP <=> D-Tagatose 1,6-bisphosphate + ADP (R03236, EC 2.7.1.11). Catalysed by 6-phosphofructokinase 1: pfkA (RE735_06575).
- D-Tagatose 6-phosphate <=> D-Tagatose 1,6-bisphosphate. CTP + D-Tagatose 6-phosphate <=> CDP + D-Tagatose 1,6-bisphosphate (R03237, EC 2.7.1.11). Catalysed by 6-phosphofructokinase 1: pfkA.
- D-Tagatose 6-phosphate <=> D-Tagatose 1,6-bisphosphate. UTP + D-Tagatose 6-phosphate <=> UDP + D-Tagatose 1,6-bisphosphate (R03238, EC 2.7.1.11). Catalysed by 6-phosphofructokinase 1: pfkA.
- D-Tagatose 6-phosphate <=> D-Tagatose 1,6-bisphosphate. ITP + D-Tagatose 6-phosphate <=> IDP + D-Tagatose 1,6-bisphosphate (R03239, EC 2.7.1.11). Catalysed by 6-phosphofructokinase 1: pfkA.
- D-Galactose <=> D-Tagatose (R13545, EC 5.3.1.4). Catalysed by L-arabinose isomerase: araA (RE735_08105).
- alpha-D-Glucose <=> alpha-D-Glucose 6-phosphate. ATP + alpha-D-Glucose <=> ADP + alpha-D-Glucose 6-phosphate (R01786, EC 2.7.1.2). Catalysed by glucokinase: RE735_08620.
- Galactan => D-Galactose. Galactan + H2O <=> D-Galactose + Galactan (R01105, EC 3.2.1.23). Catalysed by beta-galactosidase: RE735_01235.
- Sucrose => D-Glucose + D-Fructose. Sucrose + H2O <=> D-Fructose + D-Glucose (R00801, EC 3.2.1.26). Catalysed by beta-fructofuranosidase: RE735_02020.
- Raffinose => Melibiose. Raffinose + H2O <=> Melibiose + D-Fructose (R02410, EC 3.2.1.26). Catalysed by beta-fructofuranosidase: RE735_02020.
- Stachyose => D-Gal alpha 1->6D-Gal alpha 1->6D-Glucose. Stachyose + H2O <=> D-Gal alpha 1->6D-Gal alpha 1->6D-Glucose + D-Fructose (R03635, EC 3.2.1.26). Catalysed by beta-fructofuranosidase: RE735_02020.
- D-Glucose 1-phosphate <=> UDP-glucose. UTP + D-Glucose 1-phosphate <=> Diphosphate + UDP-glucose (R00289, EC 2.7.7.9). Catalysed by UTP--glucose-1-phosphate uridylyltransferase: galU (RE735_03030), galU (RE735_10665).
- D-Glucose 1-phosphate <=> alpha-D-Glucose 6-phosphate (R00959, EC 5.4.2.2). Catalysed by phosphoglucomutase: RE735_14790.

Modules complete in this genome
- UDP-Gal biosynthesis, Gal => UDP-Gal (M00554)
